Organism: Fusarium verticillioides 7600. Proteins placed by automatic annotation (unreviewed entries).

Member: UDP-N-acetylglucosamine--dolichyl-phosphate N-acetylglucosaminephosphotransferase (EC 2.7.8.15). Genes: FVEG_04138 (W7LSR2)
  a di-trans,poly-cis-dolichyl phosphate + UDP-N-acetyl-alpha-D-glucosamine = an N-acetyl-alpha-D-glucosaminyl-diphospho-di-trans,poly-cis-dolichol + UMP [RHEA:13289]
Member: dolichyldiphosphatase (EC 3.6.1.43). Genes: FVEG_08007 (W7MJY9)
  a di-trans,poly-cis-dolichyl diphosphate + H2O = a di-trans,poly-cis-dolichyl phosphate + phosphate + H(+) [RHEA:14385]
Member: dolichyl-phosphate-mannose--protein mannosyltransferase (EC 2.4.1.109). Genes: FVEG_01072 (W7LY47)
  a di-trans,poly-cis-dolichyl beta-D-mannosyl phosphate + L-seryl-[protein] = 3-O-(alpha-D-mannosyl)-L-seryl-[protein] + a di-trans,poly-cis-dolichyl phosphate + H(+) [RHEA:17377]
  a di-trans,poly-cis-dolichyl beta-D-mannosyl phosphate + L-threonyl-[protein] = 3-O-(alpha-D-mannosyl)-L-threonyl-[protein] + a di-trans,poly-cis-dolichyl phosphate + H(+) [RHEA:53396]
Member: dolichyl-phosphate beta-D-mannosyltransferase (EC 2.4.1.83). Genes: FVEG_10214 (W7MTV8)
  a di-trans,poly-cis-dolichyl phosphate + GDP-alpha-D-mannose = a di-trans,poly-cis-dolichyl beta-D-mannosyl phosphate + GDP [RHEA:21184]
Member: dolichyl-diphosphooligosaccharide--protein glycotransferase (EC 2.4.99.18). Genes: FVEG_00891 (W7LX76)
  a di-trans,poly-cis-dolichyl diphosphooligosaccharide + L-asparaginyl-[protein] = N(4)-(oligosaccharide-(1->4)-N-acetyl-beta-D-glucosaminyl-(1->4)-N-acetyl-beta-D-glucosaminyl)-L-asparaginyl-[protein] + a di-trans,poly-cis-dolichyl diphosphate + H(+) [RHEA:22980]
Member: GDP-Man:Man2GlcNAc2-PP-dolichol alpha-1,6-mannosyltransferase (EC 2.4.1.257); GDP-Man:Man1GlcNAc2-PP-dolichol alpha-1,3-mannosyltransferase (EC 2.4.1.132). Genes: FVEG_09738 (W7MS28)
  an alpha-D-Man-(1->3)-beta-D-Man-(1->4)-beta-D-GlcNAc-(1->4)-alpha-D-GlcNAc-diphospho-di-trans,poly-cis-dolichol + GDP-alpha-D-mannose = an alpha-D-Man-(1->3)-[alpha-D-Man-(1->6)]-beta-D-Man-(1->4)-beta-D-GlcNAc-(1->4)-alpha-D-GlcNAc-diphospho-di-trans,poly-cis-dolichol + GDP + H(+) [RHEA:29519]
  a beta-D-Man-(1->4)-beta-D-GlcNAc-(1->4)-alpha-D-GlcNAc-diphospho-di-trans,poly-cis-dolichol + GDP-alpha-D-mannose = an alpha-D-Man-(1->3)-beta-D-Man-(1->4)-beta-D-GlcNAc-(1->4)-alpha-D-GlcNAc-diphospho-di-trans,poly-cis-dolichol + GDP + H(+) [RHEA:29515]
Member: GDP-Man:Man3GlcNAc2-PP-dolichol alpha-1,2-mannosyltransferase (EC 2.4.1.131). Genes: FVEG_11539 (W7MYY0)
  an alpha-D-Man-(1->3)-[alpha-D-Man-(1->6)]-beta-D-Man-(1->4)-beta-D-GlcNAc-(1->4)-alpha-D-GlcNAc-diphospho-di-trans,poly-cis-dolichol + 2 GDP-alpha-D-mannose = an alpha-D-Man-(1->2)-alpha-D-Man-(1->2)-alpha-D-Man-(1->3)-[alpha-D-Man-(1->6)]-beta-D-Man-(1->4)-beta-D-GlcNAc-(1->4)-alpha-D-GlcNAc-diphospho-di-trans,poly-cis-dolichol + 2 GDP + 2 H(+) [RHEA:29523]
Member: dolichyl-P-Man:Man5GlcNAc2-PP-dolichol alpha-1,3-mannosyltransferase (EC 2.4.1.258). Genes: FVEG_06263 (W7MCY1)
  an alpha-D-Man-(1->2)-alpha-D-Man-(1->2)-alpha-D-Man-(1->3)-[alpha-D-Man-(1->6)]-beta-D-Man-(1->4)-beta-D-GlcNAc-(1->4)-alpha-D-GlcNAc-diphospho-di-trans,poly-cis-dolichol + a di-trans,poly-cis-dolichyl beta-D-mannosyl phosphate = an alpha-D-Man-(1->2)-alpha-D-Man-(1->2)-alpha-D-Man-(1->3)-[alpha-D-Man-(1->3)-alpha-D-Man-(1->6)]-beta-D-Man-(1->4)-beta-D-GlcNAc-(1->4)-alpha-D-GlcNAc-diphospho-di-trans,poly-cis-dolichol + a di-trans,poly-cis-dolichyl phosphate + H(+) [RHEA:29527]
Member: dolichyl-P-Man:Man7GlcNAc2-PP-dolichol alpha-1,6-mannosyltransferase (EC 2.4.1.260). Genes: FVEG_01362 (W7LHK7)
  an alpha-D-Man-(1->2)-alpha-D-Man-(1->2)-alpha-D-Man-(1->3)-[alpha-D-Man-(1->2)-alpha-D-Man-(1->3)-alpha-D-Man-(1->6)]-beta-D-Man-(1->4)-beta-D-GlcNAc-(1->4)-alpha-D-GlcNAc-diphospho-di-trans,poly-cis-dolichol + a di-trans,poly-cis-dolichyl beta-D-mannosyl phosphate = an alpha-D-Man-(1->2)-alpha-D-Man-(1->2)-alpha-D-Man-(1->3)-[alpha-D-Man-(1->2)-alpha-D-Man-(1->3)-[alpha-D-Man-(1->6)]-alpha-D-Man-(1->6)]-beta-D-Man-(1->4)-beta-D-GlcNAc-(1->4)-alpha-D-GlcNAc-diphospho-di-trans,poly-cis-dolichol + a di-trans,poly-cis-dolichyl phosphate + H(+) [RHEA:29535]
Member: dolichyl-P-Glc:Glc2Man9GlcNAc2-PP-dolichol alpha-1,2-glucosyltransferase (EC 2.4.1.256). Genes: FVEG_15829 (W7M1Q5)
  an alpha-D-Glc-(1->3)-alpha-D-Glc-(1->3)-alpha-D-Man-(1->2)-alpha-D-Man-(1->2)-alpha-D-Man-(1->3)-[alpha-D-Man-(1->2)-alpha-D-Man-(1->3)-[alpha-D-Man-(1->2)-alpha-D-Man-(1->6)]-alpha-D-Man-(1->6)]-beta-D-Man-(1->4)-beta-D-GlcNAc-(1->4)-alpha-D-GlcNAc-diphospho-di-trans,poly-cis-dolichol + a di-trans,poly-cis-dolichyl beta-D-glucosyl phosphate = a alpha-D-Glc-(1->2)-alpha-D-Glc-(1->3)-alpha-D-Glc-(1->3)-alpha-D-Man-(1->2)-alpha-D-Man-(1->2)-alpha-D-Man-(1->3)-[alpha-D-Man-(1->2)-alpha-D-Man-(1->3)-[alpha-D-Man-(1->2)-alpha-D-Man-(1->6)]-alpha-D-Man-(1->6)]-beta-D-Man-(1->4)-beta-D-GlcNAc-(1->4)-alpha-D-GlcNAc-diphospho-di-trans,poly-cis-dolichol + a di-trans,poly-cis-dolichyl phosphate + H(+) [RHEA:29543]
Member: dolichyl-P-Glc:Glc1Man9GlcNAc2-PP-dolichol alpha-1,3-glucosyltransferase (EC 2.4.1.265). Genes: FVEG_09205 (W7MZJ3)
  an alpha-D-Glc-(1->3)-alpha-D-Man-(1->2)-alpha-D-Man-(1->2)-alpha-D-Man-(1->3)-[alpha-D-Man-(1->2)-alpha-D-Man-(1->3)-[alpha-D-Man-(1->2)-alpha-D-Man-(1->6)]-alpha-D-Man-(1->6)]-beta-D-Man-(1->4)-beta-D-GlcNAc-(1->4)-alpha-D-GlcNAc-diphospho-di-trans,poly-cis-dolichol + a di-trans,poly-cis-dolichyl beta-D-glucosyl phosphate = an alpha-D-Glc-(1->3)-alpha-D-Glc-(1->3)-alpha-D-Man-(1->2)-alpha-D-Man-(1->2)-alpha-D-Man-(1->3)-[alpha-D-Man-(1->2)-alpha-D-Man-(1->3)-[alpha-D-Man-(1->2)-alpha-D-Man-(1->6)]-alpha-D-Man-(1->6)]-beta-D-Man-(1->4)-beta-D-GlcNAc-(1->4)-alpha-D-GlcNAc-diphospho-di-trans,poly-cis-dolichol + a di-trans,poly-cis-dolichyl phosphate + H(+) [RHEA:31307]
Member: ditrans,polycis-polyprenyl diphosphate synthase [(2E,6E)-farnesyl diphosphate specific] (EC 2.5.1.87). Genes: FVEG_01386 (W7LHP0)
  n isopentenyl diphosphate + (2E,6E)-farnesyl diphosphate = a di-trans,poly-cis-polyprenyl diphosphate + n diphosphate [RHEA:53008]
Member: dolichyl-phosphate-mannose--protein mannosyltransferase (EC 2.4.1.109). Genes: FVEG_01072 (W7LDG6), FVEG_02542 (W7M4W9), FVEG_09616 (W7MHS3)
  a di-trans,poly-cis-dolichyl beta-D-mannosyl phosphate + L-threonyl-[protein] = 3-O-(alpha-D-mannosyl)-L-threonyl-[protein] + a di-trans,poly-cis-dolichyl phosphate + H(+) [RHEA:53396]
  a di-trans,poly-cis-dolichyl beta-D-mannosyl phosphate + L-seryl-[protein] = 3-O-(alpha-D-mannosyl)-L-seryl-[protein] + a di-trans,poly-cis-dolichyl phosphate + H(+) [RHEA:17377]
Member: mannosyl-oligosaccharide 1,2-alpha-mannosidase (EC 3.2.1.113). Genes: FVEG_10032 (W7MTD6), FVEG_10099 (W7N2Q7)
  N(4)-(alpha-D-Man-(1->2)-alpha-D-Man-(1->2)-alpha-D-Man-(1->3)-[alpha-D-Man-(1->2)-alpha-D-Man-(1->3)-[alpha-D-Man-(1->2)-alpha-D-Man-(1->6)]-alpha-D-Man-(1->6)]-beta-D-Man-(1->4)-beta-D-GlcNAc-(1->4)-beta-D-GlcNAc)-L-asparaginyl-[protein] (N-glucan mannose isomer 9A1,2,3B1,2,3) + 4 H2O = N(4)-(alpha-D-Man-(1->3)-[alpha-D-Man-(1->3)-[alpha-D-Man-(1->6)]-alpha-D-Man-(1->6)]-beta-D-Man-(1->4)-beta-D-GlcNAc-(1->4)-beta-D-GlcNAc)-L-asparaginyl-[protein] (N-glucan mannose isomer 5A1,2) + 4 beta-D-mannose [RHEA:56008]
  N(4)-(alpha-D-Man-(1->2)-alpha-D-Man-(1->2)-alpha-D-Man-(1->3)-[alpha-D-Man-(1->3)-[alpha-D-Man-(1->2)-alpha-D-Man-(1->6)]-alpha-D-Man-(1->6)]-beta-D-Man-(1->4)-beta-D-GlcNAc-(1->4)-beta-D-GlcNAc)-L-asparaginyl-[protein] (N-glucan mannose isomer 8A1,2,3B1,3) + 3 H2O = N(4)-(alpha-D-Man-(1->3)-[alpha-D-Man-(1->3)-[alpha-D-Man-(1->6)]-alpha-D-Man-(1->6)]-beta-D-Man-(1->4)-beta-D-GlcNAc-(1->4)-beta-D-GlcNAc)-L-asparaginyl-[protein] (N-glucan mannose isomer 5A1,2) + 3 beta-D-mannose [RHEA:56028]
Member: mannosyl-oligosaccharide 1,2-alpha-mannosidase (EC 3.2.1.113). Genes: FVEG_01076 (W7LFZ2)
  N(4)-(alpha-D-Man-(1->2)-alpha-D-Man-(1->2)-alpha-D-Man-(1->3)-[alpha-D-Man-(1->3)-[alpha-D-Man-(1->2)-alpha-D-Man-(1->6)]-alpha-D-Man-(1->6)]-beta-D-Man-(1->4)-beta-D-GlcNAc-(1->4)-beta-D-GlcNAc)-L-asparaginyl-[protein] (N-glucan mannose isomer 8A1,2,3B1,3) + 3 H2O = N(4)-(alpha-D-Man-(1->3)-[alpha-D-Man-(1->3)-[alpha-D-Man-(1->6)]-alpha-D-Man-(1->6)]-beta-D-Man-(1->4)-beta-D-GlcNAc-(1->4)-beta-D-GlcNAc)-L-asparaginyl-[protein] (N-glucan mannose isomer 5A1,2) + 3 beta-D-mannose [RHEA:56028]
  N(4)-(alpha-D-Man-(1->2)-alpha-D-Man-(1->2)-alpha-D-Man-(1->3)-[alpha-D-Man-(1->2)-alpha-D-Man-(1->3)-[alpha-D-Man-(1->2)-alpha-D-Man-(1->6)]-alpha-D-Man-(1->6)]-beta-D-Man-(1->4)-beta-D-GlcNAc-(1->4)-beta-D-GlcNAc)-L-asparaginyl-[protein] (N-glucan mannose isomer 9A1,2,3B1,2,3) + 4 H2O = N(4)-(alpha-D-Man-(1->3)-[alpha-D-Man-(1->3)-[alpha-D-Man-(1->6)]-alpha-D-Man-(1->6)]-beta-D-Man-(1->4)-beta-D-GlcNAc-(1->4)-beta-D-GlcNAc)-L-asparaginyl-[protein] (N-glucan mannose isomer 5A1,2) + 4 beta-D-mannose [RHEA:56008]
Member: polyprenal reductase (EC 1.3.1.94). Genes: FVEG_05346 (W7LY30)
  a di-trans,poly-cis-dolichal + NADP(+) = a di-trans,poly-cis-polyprenal + NADPH + H(+) [RHEA:80727]
Other members. Genes: FVEG_00956 (W7LCQ3), FVEG_00463 (W7LCX2), FVEG_00207 (W7LKR8), FVEG_00537 (W7LM75), FVEG_02648 (W7LNN5), FVEG_01793 (W7LT13), FVEG_05374 (W7LY67), FVEG_06213 (W7M1F5), FVEG_03557 (W7M1M1), FVEG_03962 (W7M369), FVEG_04979 (W7M7G9), FVEG_07361 (W7M840), FVEG_06881 (W7MFB0), FVEG_12137 (W7MQM6), FVEG_09787 (W7MSA1), FVEG_08082 (W7MUZ2)

Pathway: protein glycosylation (protein modification) in Fusarium verticillioides 7600.
